L-lysine biosynthesis via DAP pathway in Abyssibacter profundi

Class: Amino-acid biosynthesis. Proteins placed by automatic annotation (unreviewed entries).

Sub-pathway: (S)-tetrahydrodipicolinate from L-aspartate
Step 1 of 4: aspartate kinase (EC 2.7.2.4). Genes: DEH80_07215 (A0A363UME8)
  L-aspartate + ATP = 4-phospho-L-aspartate + ADP [RHEA:23776]
Step 2 of 4: aspartate-semialdehyde dehydrogenase (EC 1.2.1.11). Genes: asd (DEH80_10195, A0A363UK36)
  L-aspartate 4-semialdehyde + phosphate + NADP(+) = 4-phospho-L-aspartate + NADPH + H(+) [RHEA:24284]
Step 3 of 4: 4-hydroxy-tetrahydrodipicolinate synthase (EC 4.3.3.7). Genes: dapA (DEH80_04920, A0A363UN11)
  L-aspartate 4-semialdehyde + pyruvate = (2S,4S)-4-hydroxy-2,3,4,5-tetrahydrodipicolinate + H2O + H(+) [RHEA:34171]
Step 4 of 4: 4-hydroxy-tetrahydrodipicolinate reductase (EC 1.17.1.8). Genes: dapB (DEH80_14815, A0A383XQV0)
  (S)-2,3,4,5-tetrahydrodipicolinate + NADP(+) + H2O = (2S,4S)-4-hydroxy-2,3,4,5-tetrahydrodipicolinate + NADPH + H(+) [RHEA:35331]
  (S)-2,3,4,5-tetrahydrodipicolinate + NAD(+) + H2O = (2S,4S)-4-hydroxy-2,3,4,5-tetrahydrodipicolinate + NADH + H(+) [RHEA:35323]

Sub-pathway: LL-2,6-diaminopimelate from (S)-tetrahydrodipicolinate (succinylase route)
Step 1 of 3: 2,3,4,5-tetrahydropyridine-2,6-dicarboxylate N-succinyltransferase (EC 2.3.1.117). Genes: dapD (DEH80_16020, A0A383XQ42)
  (S)-2,3,4,5-tetrahydrodipicolinate + succinyl-CoA + H2O = (S)-2-succinylamino-6-oxoheptanedioate + CoA [RHEA:17325]
Step 3 of 3: succinyl-diaminopimelate desuccinylase (EC 3.5.1.18). Genes: dapE (DEH80_16015, A0A383XQ21)
  N-succinyl-(2S,6S)-2,6-diaminopimelate + H2O = (2S,6S)-2,6-diaminopimelate + succinate [RHEA:22608]

Sub-pathway: DL-2,6-diaminopimelate from LL-2,6-diaminopimelate
Step 1 of 1: diaminopimelate epimerase (EC 5.1.1.7). Genes: dapF (DEH80_15205, A0A383XQM8)
  (2S,6S)-2,6-diaminopimelate = meso-2,6-diaminopimelate [RHEA:15393]

Sub-pathway: L-lysine from DL-2,6-diaminopimelate
Step 1 of 1: diaminopimelate decarboxylase (EC 4.1.1.20). Genes: lysA (DEH80_08915, A0A363UKI3)
  meso-2,6-diaminopimelate + H(+) = L-lysine + CO2 [RHEA:15101]
